One subsystem of EMBL GEMs Chondromyces crocatus Cm c5, a genome-scale metabolic model of Chondromyces crocatus Cm c5: 4 reactions and 1 gene.
The model file names no subsystems; reactions are grouped by the subsystem or pathway that their identifiers have in BiGG, VMH, KEGG or MetaCyc, so a group may be only a fragment of its pathway.

reaction | equation | compartment | EC | gene rule | PMID
Palmitoyl CoA desaturase  n C160CoA   n C161CoA | H+ + NADPH + O2 + Palmitoyl-CoA (n-C16:0CoA) -> 2 H2O + Hexadecenoyl-CoA (n-C16:1CoA) + NADP+ | cytosol | 1.14.19.1 | WP_050434597.1 | -
PLIPA1E160 | H2O + Phosphatidylethanolamine (dihexadecanoyl, n-C16:0) -> 2-Acyl-sn-glycero-3-phosphoethanolamine (n-C16:0) + H+ + Hexadecanoate (n-C16:0) | cytosol | 3.1.1.32 | - | -
PLIPA1E180 | H2O + Phosphatidylethanolamine (dioctadecanoyl, n-C18:0) -> 2-Acyl-sn-glycero-3-phosphoethanolamine (n-C18:0) + H+ + Octadecanoate (n-C18:0) | cytosol | 3.1.1.32 | - | -
FAS200 | 3 H+ + Malonyl-CoA + 2 NADPH + Octadecanoate (n-C18:0) -> CO2 + CoA + H2O + 2 NADP+ + Arachidic acid | cytosol | - | - | -

Subsystem: Fatty Acid Metabolism